EMBL GEMs Ketogulonicigenium vulgare WSH 001: Transport, Inner Membrane
Organism: Ketogulonicigenium vulgare WSH 001
132 reactions and 88 genes.
The model file names no subsystems; reactions are grouped by the subsystem or pathway that their identifiers have in BiGG, VMH, KEGG or MetaCyc, so a group may be only a fragment of its pathway.

reaction | equation | compartment | EC | gene rule | PMID
1,2 diacylglycerol transport via flipping (periplasm to cytoplasm, n-C12:0) | 1,2-Diacyl-sn-glycerol (didodecanoyl, n-C12:0) [periplasm] -> 1,2-Diacyl-sn-glycerol (didodecanoyl, n-C12:0) [cytosol] | several | - | - | -
1,2 diacylglycerol transport via flipping (periplasm to cytoplasm, n-C14:0) | 1,2-Diacyl-sn-glycerol (ditetradecanoyl, n-C14:0) [periplasm] -> 1,2-Diacyl-sn-glycerol (ditetradecanoyl, n-C14:0) [cytosol] | several | - | - | -
1,2 diacylglycerol transport via flipping (periplasm to cytoplasm, n-C14:1) | 1,2-Diacyl-sn-glycerol (ditetradec-7-enoyl, n-C14:1) [periplasm] -> 1,2-Diacyl-sn-glycerol (ditetradec-7-enoyl, n-C14:1) [cytosol] | several | - | - | -
1,2 diacylglycerol transport via flipping (periplasm to cytoplasm, n-C16:0) | 1,2-Diacyl-sn-glycerol (dihexadecanoyl, n-C16:0) [periplasm] -> 1,2-Diacyl-sn-glycerol (dihexadecanoyl, n-C16:0) [cytosol] | several | - | - | -
1,2 diacylglycerol transport via flipping (periplasm to cytoplasm, n-C16:1) | 1,2-Diacyl-sn-glycerol (dihexadec-9-enoyl, n-C16:1) [periplasm] -> 1,2-Diacyl-sn-glycerol (dihexadec-9-enoyl, n-C16:1) [cytosol] | several | - | - | -
1,2 diacylglycerol transport via flipping (periplasm to cytoplasm, n-C18:0) | 1,2-Diacyl-sn-glycerol (dioctadecanoyl, n-C18:0) [periplasm] -> 1,2-Diacyl-sn-glycerol (dioctadecanoyl, n-C18:0) [cytosol] | several | - | - | -
2-Acyl-sn-glycero-3-phosphatidate (n-C14:1) transporter via facilitated diffusion (periplasm) | 2-tetradec-7-enoyl-sn-glycerol 3-phosphate [periplasm] -> 2-tetradec-7-enoyl-sn-glycerol 3-phosphate [cytosol] | several | - | - | -
2-Acyl-sn-glycero-3-phosphatidate (n-C16:0) transporter via facilitated diffusion (periplasm) | 2-hexadecanoyl-sn-glycerol 3-phosphate [periplasm] -> 2-hexadecanoyl-sn-glycerol 3-phosphate [cytosol] | several | - | - | -
2-Acyl-sn-glycero-3-phosphatidate (n-C16:1) transporter via facilitated diffusion (periplasm) | 2-hexadec-9-enoyl-sn-glycerol 3-phosphate [periplasm] -> 2-hexadec-9-enoyl-sn-glycerol 3-phosphate [cytosol] | several | - | - | -
2-Acyl-sn-glycero-3-phosphatidate (n-C18:0) transporter via facilitated diffusion (periplasm) | 2-octadecanoyl-sn-glycerol 3-phosphate [periplasm] -> 2-octadecanoyl-sn-glycerol 3-phosphate [cytosol] | several | - | - | -
2-Acyl-sn-glycero-3-phosphatidate (n-C18:1) transporter via facilitated diffusion (periplasm) | 2-octadec-11-enoyl-sn-glycerol 3-phosphate [periplasm] -> 2-octadec-11-enoyl-sn-glycerol 3-phosphate [cytosol] | several | - | - | -
2-Acyl-sn-glycero-3-phosphoethanolamine (n-C12:0) transporter via facilitated diffusion (periplasm) | 2-Acyl-sn-glycero-3-phosphoethanolamine (n-C12:0) [periplasm] -> 2-Acyl-sn-glycero-3-phosphoethanolamine (n-C12:0) [cytosol] | several | - | - | -
2-Acyl-sn-glycero-3-phosphoethanolamine (n-C14:0) transporter via facilitated diffusion (periplasm) | 2-Acyl-sn-glycero-3-phosphoethanolamine (n-C14:0) [periplasm] -> 2-Acyl-sn-glycero-3-phosphoethanolamine (n-C14:0) [cytosol] | several | - | - | -
2-Acyl-sn-glycero-3-phosphoethanolamine (n-C14:1) transporter via facilitated diffusion (periplasm) | 2-Acyl-sn-glycero-3-phosphoethanolamine (n-C14:1) [periplasm] -> 2-Acyl-sn-glycero-3-phosphoethanolamine (n-C14:1) [cytosol] | several | - | - | -
2-Acyl-sn-glycero-3-phosphoethanolamine (n-C16:0) transporter via facilitated diffusion (periplasm) | 2-Acyl-sn-glycero-3-phosphoethanolamine (n-C16:0) [periplasm] -> 2-Acyl-sn-glycero-3-phosphoethanolamine (n-C16:0) [cytosol] | several | - | - | -
2-Acyl-sn-glycero-3-phosphoethanolamine (n-C18:0) transporter via facilitated diffusion (periplasm) | 2-Acyl-sn-glycero-3-phosphoethanolamine (n-C18:0) [periplasm] -> 2-Acyl-sn-glycero-3-phosphoethanolamine (n-C18:0) [cytosol] | several | - | - | -
2-Acyl-sn-glycero-3-phosphoethanolamine (n-C18:1) transporter via facilitated diffusion (periplasm) | 2-Acyl-sn-glycero-3-phosphoethanolamine (n-C18:1) [periplasm] -> 2-Acyl-sn-glycero-3-phosphoethanolamine (n-C18:1) [cytosol] | several | - | - | -
2DHGLCNkt tpp | H+ [periplasm] + 2-Dehydro-D-gluconate [periplasm] -> H+ [cytosol] + 2-Dehydro-D-gluconate [cytosol] | several | - | - | -
4-hydroxybenzoaldehyde transport in via proton symport  (periplasm) | H+ [periplasm] + 4-Hydroxybenzaldehyde [periplasm] -> H+ [cytosol] + 4-Hydroxybenzaldehyde [cytosol] | several | - | - | -
4 hydroxyphenylacetate transport in via proton symport periplasm | H+ [periplasm] + 4-Hydroxyphenylacetate [periplasm] -> H+ [cytosol] + 4-Hydroxyphenylacetate [cytosol] | several | - | YP_005793864.1 or YP_005794736.1 or YP_005796305.1 | -
Acetate reversible transport via proton symport (periplasm) | Acetate [periplasm] + H+ [periplasm] <-> Acetate [cytosol] + H+ [cytosol] | several | - | YP_005795137.1 | -
Adenosine transport in via proton symport (periplasm) | Adenosine [periplasm] + H+ [periplasm] <-> Adenosine [cytosol] + H+ [cytosol] | several | - | - | -
D-alanyl-D-alanine (DalaDala) transport via ABC system (periplasm) | ATP [cytosol] + H2O [cytosol] + D-Alanyl-D-alanine [periplasm] -> ADP [cytosol] + D-Alanyl-D-alanine [cytosol] + H+ [cytosol] + Phosphate [cytosol] | several | - | (YP_005794155.1 and YP_005794398.1 and YP_005794399.1 and YP_005796462.1 and YP_005796556.1) or (YP_005794398.1 and YP_005794399.1 and YP_005796453.1 and YP_005796462.1 and YP_005796466.1) or (YP_005794398.1 and YP_005794399.1 and YP_005796457.1 and YP_005796462.1 and YP_005796556.1) or (YP_005794398.1 and YP_005794399.1 and YP_005796462.1 and YP_005796463.1 and YP_005796466.1) or (YP_005794398.1 and YP_005794399.1 and YP_005796462.1 and YP_005796466.1 and YP_005796556.1) or (YP_005795264.1 and YP_005796321.1 and YP_005796322.1 and YP_005796326.1 and YP_005796883.1) or (YP_005796321.1 and YP_005796322.1 and YP_005796323.1 and YP_005796326.1 and YP_005796717.1) | -
L-asparagine reversible transport via proton symport (periplasm) | L-Asparagine [periplasm] + H+ [periplasm] <-> L-Asparagine [cytosol] + H+ [cytosol] | several | - | - | -
L-aspartate transport via ABC system (periplasm) | ATP [cytosol] + H2O [cytosol] + L-Aspartate [periplasm] -> ADP [cytosol] + L-Aspartate [cytosol] + H+ [cytosol] + Phosphate [cytosol] | several | 3.6.3.21 | YP_005795901.1 and YP_005795902.1 and YP_005795903.1 and YP_005795904.1 | -
Aspartate transport via proton symport (2 H) (periplasm) | L-Aspartate [periplasm] + 2 H+ [periplasm] -> L-Aspartate [cytosol] + 2 H+ [cytosol] | several | - | YP_005795137.1 | -
Butanol transport via proton symport (periplasm) | H+ [periplasm] + Butanol [periplasm] <-> H+ [cytosol] + Butanol [cytosol] | several | - | - | -
Butyrate transport via proton symport, reversible (periplasm) | Butyrate (n-C4:0) [periplasm] + H+ [periplasm] <-> Butyrate (n-C4:0) [cytosol] + H+ [cytosol] | several | - | - | -
Benzoate transport in via proton symport (periplasm) | H+ [periplasm] + Benzoate [periplasm] -> H+ [cytosol] + Benzoate [cytosol] | several | - | YP_005795137.1 | -
L-Cysteinylglycine (Cys-Gly) transport via ABC system (periplasm) | ATP [cytosol] + H2O [cytosol] + Cys-Gly [periplasm] -> ADP [cytosol] + Cys-Gly [cytosol] + H+ [cytosol] + Phosphate [cytosol] | several | - | (YP_005795264.1 and YP_005796321.1 and YP_005796322.1 and YP_005796326.1 and YP_005796883.1) or (YP_005796321.1 and YP_005796322.1 and YP_005796323.1 and YP_005796326.1 and YP_005796717.1) | -
Choline transport via ABC system (periplasm) | ATP [cytosol] + H2O [cytosol] + Choline [periplasm] -> ADP [cytosol] + Choline [cytosol] + H+ [cytosol] + Phosphate [cytosol] | several | - | YP_005796748.1 and YP_005796749.1 and YP_005796750.1 and YP_005796751.1 | -
Choline transport via proton symport (periplasm) | Choline [periplasm] + H+ [periplasm] -> Choline [cytosol] + H+ [cytosol] | several | - | YP_005796803.1 | -
CO2 transporter via diffusion (periplasm) | CO2 [periplasm] <-> CO2 [cytosol] | several | - | none (spontaneous) | -
Chromate transport via ABC system (periplasm) | ATP [cytosol] + H2O [cytosol] + Chromate [periplasm] -> ADP [cytosol] + H+ [cytosol] + Phosphate [cytosol] + Chromate [cytosol] | several | - | YP_005793940.1 and YP_005793941.1 and YP_005793942.1 and YP_005794940.1 | -
D-alanine transport in via proton symport (periplasm) | D-Alanine [periplasm] + H+ [periplasm] -> D-Alanine [cytosol] + H+ [cytosol] | several | - | - | -
D-arabinose transport via proton antiport (periplasm) | H+ [periplasm] + D Arabinose [cytosol] -> H+ [cytosol] + D Arabinose [periplasm] | several | - | YP_005793856.1 or YP_005795621.1 or YP_005796337.1 | -
Ethanol reversible transport via diffusion (periplasm) | Ethanol [periplasm] <-> Ethanol [cytosol] | several | - | none (spontaneous) | -
Enterochelin transport2 via ABC system periplasm | ATP [cytosol] + Enterochelin [cytosol] + H2O [cytosol] -> ADP [cytosol] + H+ [cytosol] + Phosphate [cytosol] + Enterochelin [periplasm] | several | - | YP_005794654.1 | -
Fumarate transport via proton symport (2 H) (periplasm) | Fumarate [periplasm] + 2 H+ [periplasm] -> Fumarate [cytosol] + 2 H+ [cytosol] | several | - | YP_005795137.1 | -
Sn-glycerol-3-phosphocholine transport via ABC system (periplasm) | ATP [cytosol] + H2O [cytosol] + Sn-Glycero-3-phosphocholine [periplasm] -> ADP [cytosol] + Sn-Glycero-3-phosphocholine [cytosol] + H+ [cytosol] + Phosphate [cytosol] | several | - | (YP_005793915.1 and YP_005795998.1 and YP_005795999.1 and YP_005796000.1) or (YP_005794389.1 and YP_005795998.1 and YP_005795999.1 and YP_005796000.1) or (YP_005795998.1 and YP_005795999.1 and YP_005796000.1 and YP_005796849.1) | -
Sn-glycerol-3-phosphoethanolamine transport via ABC system (periplasm) | ATP [cytosol] + H2O [cytosol] + Sn-Glycero-3-phosphoethanolamine [periplasm] -> ADP [cytosol] + Sn-Glycero-3-phosphoethanolamine [cytosol] + H+ [cytosol] + Phosphate [cytosol] | several | - | (YP_005793915.1 and YP_005795998.1 and YP_005795999.1 and YP_005796000.1) or (YP_005794389.1 and YP_005795998.1 and YP_005795999.1 and YP_005796000.1) or (YP_005795998.1 and YP_005795999.1 and YP_005796000.1 and YP_005796849.1) | -
Sn-glycerol-3-phosphoglycerol transport via ABC system (periplasm) | ATP [cytosol] + H2O [cytosol] + Glycerophosphoglycerol [periplasm] -> ADP [cytosol] + Glycerophosphoglycerol [cytosol] + H+ [cytosol] + Phosphate [cytosol] | several | - | (YP_005793915.1 and YP_005795998.1 and YP_005795999.1 and YP_005796000.1) or (YP_005794389.1 and YP_005795998.1 and YP_005795999.1 and YP_005796000.1) or (YP_005795998.1 and YP_005795999.1 and YP_005796000.1 and YP_005796849.1) | -
L-galactonate transport via proton symport (periplasm) | L-Galactonate [periplasm] + H+ [periplasm] -> L-Galactonate [cytosol] + H+ [cytosol] | several | - | YP_005794736.1 | -
D-galacturonate transport via proton symport, reversible (periplasm) | D-Galacturonate [periplasm] + H+ [periplasm] <-> D-Galacturonate [cytosol] + H+ [cytosol] | several | - | YP_005793928.1 | -
D-glucose transport via ABC system (periplasm) | ATP [cytosol] + H2O [cytosol] + D-Glucose [periplasm] -> ADP [cytosol] + D-Glucose [cytosol] + H+ [cytosol] + Phosphate [cytosol] | several | 3.6.3.17 | YP_005793915.1 and YP_005795222.1 and YP_005796846.1 and YP_005796848.1 | -
D-glucose transport in via proton symport (periplasm) | D-Glucose [periplasm] + H+ [periplasm] -> D-Glucose [cytosol] + H+ [cytosol] | several | - | YP_005793928.1 | -
D-glucuronate transport via proton symport, reversible (periplasm) | D-Glucuronate [periplasm] + H+ [periplasm] <-> D-Glucuronate [cytosol] + H+ [cytosol] | several | - | YP_005793928.1 | -
L-glutamine transport via ABC system (periplasm) | ATP [cytosol] + H2O [cytosol] + L-Glutamine [periplasm] -> ADP [cytosol] + L-Glutamine [cytosol] + H+ [cytosol] + Phosphate [cytosol] | several | 3.6.3.21 | YP_005796331.1 and YP_005796532.1 | -
L-glutamate transport via ABC system (periplasm) | ATP [cytosol] + H2O [cytosol] + L-Glutamate [periplasm] -> ADP [cytosol] + L-Glutamate [cytosol] + H+ [cytosol] + Phosphate [cytosol] | several | 3.6.3.21 | YP_005795901.1 and YP_005795902.1 and YP_005795903.1 and YP_005795904.1 | -
Sn-Glycerol 2-phosphate transport via ABC system (periplasm) | ATP [cytosol] + H2O [cytosol] + Glycerol 2-phosphate [periplasm] -> ADP [cytosol] + Glycerol 2-phosphate [cytosol] + H+ [cytosol] + Phosphate [cytosol] | several | - | (YP_005793915.1 and YP_005795998.1 and YP_005795999.1 and YP_005796000.1) or (YP_005794389.1 and YP_005795998.1 and YP_005795999.1 and YP_005796000.1) or (YP_005795998.1 and YP_005795999.1 and YP_005796000.1 and YP_005796849.1) | -
Sn-Glycerol 3-phosphate transport via ABC system (periplasm) | ATP [cytosol] + H2O [cytosol] + Glycerol 3-phosphate [periplasm] -> ADP [cytosol] + Glycerol 3-phosphate [cytosol] + H+ [cytosol] + Phosphate [cytosol] | several | 3.6.3.20 | (YP_005793915.1 and YP_005795998.1 and YP_005795999.1 and YP_005796000.1) or (YP_005794389.1 and YP_005795998.1 and YP_005795999.1 and YP_005796000.1) or (YP_005795998.1 and YP_005795999.1 and YP_005796000.1 and YP_005796849.1) | -
Glycerol transport via channel (periplasm) | Glycerol [cytosol] <-> Glycerol [periplasm] | several | - | none (spontaneous) | -
Guanosine transport in via proton symport (periplasm) | Guanosine [periplasm] + H+ [periplasm] -> Guanosine [cytosol] + H+ [cytosol] | several | - | - | -
H2O transport via diffusion (periplasm) | H2O [periplasm] <-> H2O [cytosol] | several | - | none (spontaneous) | -
Hexanoate transport via proton symport, reversible (periplasm) | H+ [periplasm] + Hexanoate (n-C6:0) [periplasm] <-> H+ [cytosol] + Hexanoate (n-C6:0) [cytosol] | several | - | - | -
3-(3-hydroxyphenyl)propionate transport via proton symport, reversible (periplasm) | 3-(3-hydroxy-phenyl)propionate [periplasm] + H+ [periplasm] <-> 3-(3-hydroxy-phenyl)propionate [cytosol] + H+ [cytosol] | several | - | YP_005794823.1 | -
L-isoleucine transport via ABC system (periplasm) | ATP [cytosol] + H2O [cytosol] + L-Isoleucine [periplasm] -> ADP [cytosol] + H+ [cytosol] + L-Isoleucine [cytosol] + Phosphate [cytosol] | several | - | (YP_005795901.1 and YP_005795902.1 and YP_005795903.1 and YP_005795904.1) or (YP_005794679.1 and YP_005794683.1 and YP_005795208.1 and YP_005795209.1 and YP_005795721.1) | -
KDO(2)-lipid IV A transport via ABC system (periplasm) | ATP [cytosol] + H2O [cytosol] + KDO(2)-lipid IV(A) [cytosol] -> ADP [cytosol] + H+ [cytosol] + Phosphate [cytosol] + KDO(2)-lipid IV(A) [periplasm] | several | - | YP_005795595.1 or YP_005796182.1 | -
L-leucine transport via ABC system (periplasm) | ATP [cytosol] + H2O [cytosol] + L-Leucine [periplasm] -> ADP [cytosol] + H+ [cytosol] + L-Leucine [cytosol] + Phosphate [cytosol] | several | - | (YP_005794679.1 and YP_005795208.1 and YP_005795209.1 and YP_005795721.1) or (YP_005795901.1 and YP_005795902.1 and YP_005795903.1 and YP_005795904.1) or (YP_005794679.1 and YP_005794683.1 and YP_005795208.1 and YP_005795209.1 and YP_005795721.1) | -
L-leucine reversible transport via proton symport (periplasm) | H+ [periplasm] + L-Leucine [periplasm] <-> H+ [cytosol] + L-Leucine [cytosol] | several | - | - | -
D-Malate transport via proton symport (2 H) (periplasm) | 2 H+ [periplasm] + D-Malate [periplasm] -> 2 H+ [cytosol] + D-Malate [cytosol] | several | - | YP_005795137.1 | -
Malate transport via proton symport (2 H) (periplasm) | 2 H+ [periplasm] + L-Malate [periplasm] -> 2 H+ [cytosol] + L-Malate [cytosol] | several | - | YP_005795137.1 | -
Methanol reversible transport via diffusion (periplasm) | Methanol [periplasm] <-> Methanol [cytosol] | several | - | none (spontaneous) | -
Oxaloacetate transport via proton symport 2 H  periplasm | 2 H+ [periplasm] + Oxaloacetate [periplasm] -> 2 H+ [cytosol] + Oxaloacetate [cytosol] | several | - | YP_005795137.1 | -
Orotate transport via proton symport (2 H) (periplasm) | 2 H+ [periplasm] + Orotate [periplasm] -> 2 H+ [cytosol] + Orotate [cytosol] | several | - | YP_005795137.1 | -
Oxalate:Formate antiporter (periplasm) | Formate [cytosol] + Oxalate [periplasm] <-> Oxalate [cytosol] + Formate [periplasm] | several | - | - | -
Phosphatidate transport via ABC system (n-C12:0, periplasm) | ATP [cytosol] + H2O [cytosol] + 1,2-didodecanoyl-sn-glycerol 3-phosphate [cytosol] -> ADP [cytosol] + H+ [cytosol] + Phosphate [cytosol] + 1,2-didodecanoyl-sn-glycerol 3-phosphate [periplasm] | several | - | YP_005795450.1 or YP_005795595.1 or YP_005796182.1 | -
Phosphatidate transport via ABC system (n-C14:0, periplasm) | ATP [cytosol] + H2O [cytosol] + 1,2-ditetradecanoyl-sn-glycerol 3-phosphate [cytosol] -> ADP [cytosol] + H+ [cytosol] + Phosphate [cytosol] + 1,2-ditetradecanoyl-sn-glycerol 3-phosphate [periplasm] | several | - | YP_005795450.1 or YP_005795595.1 or YP_005796182.1 | -
Phosphatidate transport via ABC system (n-C14:1, periplasm) | ATP [cytosol] + H2O [cytosol] + 1,2-ditetradec-7-enoyl-sn-glycerol 3-phosphate [cytosol] -> ADP [cytosol] + H+ [cytosol] + Phosphate [cytosol] + 1,2-ditetradec-7-enoyl-sn-glycerol 3-phosphate [periplasm] | several | - | YP_005795450.1 or YP_005795595.1 or YP_005796182.1 | -
Phosphatidate transport via ABC system (n-C16:0, periplasm) | ATP [cytosol] + H2O [cytosol] + 1,2-dihexadecanoyl-sn-glycerol 3-phosphate [cytosol] -> ADP [cytosol] + H+ [cytosol] + Phosphate [cytosol] + 1,2-dihexadecanoyl-sn-glycerol 3-phosphate [periplasm] | several | - | YP_005795450.1 or YP_005795595.1 or YP_005796182.1 | -
Phosphatidate transport via ABC system (n-C16:1, periplasm) | ATP [cytosol] + H2O [cytosol] + 1,2-dihexadec-9-enoyl-sn-glycerol 3-phosphate [cytosol] -> ADP [cytosol] + H+ [cytosol] + Phosphate [cytosol] + 1,2-dihexadec-9-enoyl-sn-glycerol 3-phosphate [periplasm] | several | - | YP_005795450.1 or YP_005795595.1 or YP_005796182.1 | -
Phosphatidate transport via ABC system (n-C18:0, periplasm) | ATP [cytosol] + H2O [cytosol] + 1,2-dioctadecanoyl-sn-glycerol 3-phosphate [cytosol] -> ADP [cytosol] + H+ [cytosol] + Phosphate [cytosol] + 1,2-dioctadecanoyl-sn-glycerol 3-phosphate [periplasm] | several | - | YP_005795450.1 or YP_005795595.1 or YP_005796182.1 | -
Phenylacetic acid transport via sodium symport MSF | Sodium [periplasm] + Phenylacetic acid [periplasm] <-> Sodium [cytosol] + Phenylacetic acid [cytosol] | several | - | - | -
Phosphatidylethanolamine transport via ABC system (n-C12:0, periplasm) | ATP [cytosol] + H2O [cytosol] + Phosphatidylethanolamine (didodecanoyl, n-C12:0) [cytosol] -> ADP [cytosol] + H+ [cytosol] + Phosphate [cytosol] + Phosphatidylethanolamine (didodecanoyl, n-C12:0) [periplasm] | several | - | YP_005795450.1 or YP_005795595.1 or YP_005796182.1 | -
Phosphatidylethanolamine transport via ABC system (n-C14:0, periplasm) | ATP [cytosol] + H2O [cytosol] + Phosphatidylethanolamine (ditetradecanoyl, n-C14:0) [cytosol] -> ADP [cytosol] + H+ [cytosol] + Phosphate [cytosol] + Phosphatidylethanolamine (ditetradecanoyl, n-C14:0) [periplasm] | several | - | YP_005795450.1 or YP_005795595.1 or YP_005796182.1 | -
Phosphatidylethanolamine transport via ABC system (n-C14:1, periplasm) | ATP [cytosol] + H2O [cytosol] + Phosphatidylethanolamine (ditetradec-7-enoyl, n-C14:1) [cytosol] -> ADP [cytosol] + H+ [cytosol] + Phosphate [cytosol] + Phosphatidylethanolamine (ditetradec-7-enoyl, n-C14:1) [periplasm] | several | - | YP_005795450.1 or YP_005795595.1 or YP_005796182.1 | -
Phosphatidylethanolamine transport via ABC system (n-C16:0, periplasm) | ATP [cytosol] + H2O [cytosol] + Phosphatidylethanolamine (dihexadecanoyl, n-C16:0) [cytosol] -> ADP [cytosol] + H+ [cytosol] + Phosphate [cytosol] + Phosphatidylethanolamine (dihexadecanoyl, n-C16:0) [periplasm] | several | - | YP_005795450.1 or YP_005795595.1 or YP_005796182.1 | -
Phosphatidylethanolamine transport via ABC system (n-C16:1, periplasm) | ATP [cytosol] + H2O [cytosol] + Phosphatidylethanolamine (dihexadec-9enoyl, n-C16:1) [cytosol] -> ADP [cytosol] + H+ [cytosol] + Phosphate [cytosol] + Phosphatidylethanolamine (dihexadec-9enoyl, n-C16:1) [periplasm] | several | - | YP_005795450.1 or YP_005795595.1 or YP_005796182.1 | -
Phosphatidylethanolamine transport via ABC system (n-C18:0, periplasm) | ATP [cytosol] + H2O [cytosol] + Phosphatidylethanolamine (dioctadecanoyl, n-C18:0) [cytosol] -> ADP [cytosol] + H+ [cytosol] + Phosphate [cytosol] + Phosphatidylethanolamine (dioctadecanoyl, n-C18:0) [periplasm] | several | - | YP_005795450.1 or YP_005795595.1 or YP_005796182.1 | -
Phosphatidylethanolamine transport via ABC system (n-C18:1, periplasm) | ATP [cytosol] + H2O [cytosol] + Phosphatidylethanolamine (dioctadec-11-enoyl, n-C18:1) [cytosol] -> ADP [cytosol] + H+ [cytosol] + Phosphate [cytosol] + Phosphatidylethanolamine (dioctadec-11-enoyl, n-C18:1) [periplasm] | several | - | YP_005795450.1 or YP_005795595.1 or YP_005796182.1 | -
Phosphatidylglycerol transport via ABC system (n-C12:0, periplasm) | ATP [cytosol] + H2O [cytosol] + Phosphatidylglycerol (didodecanoyl, n-C12:0) [cytosol] -> ADP [cytosol] + H+ [cytosol] + Phosphate [cytosol] + Phosphatidylglycerol (didodecanoyl, n-C12:0) [periplasm] | several | - | YP_005795450.1 or YP_005795595.1 or YP_005796182.1 | -
Phosphatidylglycerol transport via ABC system (n-C14:0, periplasm) | ATP [cytosol] + H2O [cytosol] + Phosphatidylglycerol (ditetradecanoyl, n-C14:0) [cytosol] -> ADP [cytosol] + H+ [cytosol] + Phosphate [cytosol] + Phosphatidylglycerol (ditetradecanoyl, n-C14:0) [periplasm] | several | - | YP_005795450.1 or YP_005795595.1 or YP_005796182.1 | -
Phosphatidylglycerol transport via ABC system (n-C14:1, periplasm) | ATP [cytosol] + H2O [cytosol] + Phosphatidylglycerol (ditetradec-7-enoyl, n-C14:1) [cytosol] -> ADP [cytosol] + H+ [cytosol] + Phosphate [cytosol] + Phosphatidylglycerol (ditetradec-7-enoyl, n-C14:1) [periplasm] | several | - | YP_005795450.1 or YP_005795595.1 or YP_005796182.1 | -
Phosphatidylglycerol transport via ABC system (n-C16:0, periplasm) | ATP [cytosol] + H2O [cytosol] + Phosphatidylglycerol (dihexadecanoyl, n-C16:0) [cytosol] -> ADP [cytosol] + H+ [cytosol] + Phosphate [cytosol] + Phosphatidylglycerol (dihexadecanoyl, n-C16:0) [periplasm] | several | - | YP_005795450.1 or YP_005795595.1 or YP_005796182.1 | -
Phosphatidylglycerol transport via ABC system (n-C16:1, periplasm) | ATP [cytosol] + H2O [cytosol] + Phosphatidylglycerol (dihexadec-9-enoyl, n-C16:1) [cytosol] -> ADP [cytosol] + H+ [cytosol] + Phosphate [cytosol] + Phosphatidylglycerol (dihexadec-9-enoyl, n-C16:1) [periplasm] | several | - | YP_005795450.1 or YP_005795595.1 or YP_005796182.1 | -
Phosphatidylglycerol transport via ABC system (n-C18:0, periplasm) | ATP [cytosol] + H2O [cytosol] + Phosphatidylglycerol (dioctadecanoyl, n-C18:0) [cytosol] -> ADP [cytosol] + H+ [cytosol] + Phosphate [cytosol] + Phosphatidylglycerol (dioctadecanoyl, n-C18:0) [periplasm] | several | - | YP_005795450.1 or YP_005795595.1 or YP_005796182.1 | -
Phosphatidylglycerol transport via ABC system (n-C18:1, periplasm) | ATP [cytosol] + H2O [cytosol] + Phosphatidylglycerol (dioctadec-11-enoyl, n-C18:1) [cytosol] -> ADP [cytosol] + H+ [cytosol] + Phosphate [cytosol] + Phosphatidylglycerol (dioctadec-11-enoyl, n-C18:1) [periplasm] | several | - | YP_005795450.1 or YP_005795595.1 or YP_005796182.1 | -
Phosphatidylglycerophosphate transport via ABC system (n-C12:0, periplasm) | ATP [cytosol] + H2O [cytosol] + Phosphatidylglycerophosphate (didodecanoyl, n-C12:0) [cytosol] -> ADP [cytosol] + H+ [cytosol] + Phosphate [cytosol] + Phosphatidylglycerophosphate (didodecanoyl, n-C12:0) [periplasm] | several | - | YP_005795450.1 or YP_005795595.1 or YP_005796182.1 | -
Phosphatidylglycerophosphate transport via ABC system (n-C14:0, periplasm) | ATP [cytosol] + H2O [cytosol] + Phosphatidylglycerophosphate (ditetradecanoyl, n-C14:0) [cytosol] -> ADP [cytosol] + H+ [cytosol] + Phosphate [cytosol] + Phosphatidylglycerophosphate (ditetradecanoyl, n-C14:0) [periplasm] | several | - | YP_005795450.1 or YP_005795595.1 or YP_005796182.1 | -
Phosphatidylglycerophosphate transport via ABC system (n-C14:1, periplasm) | ATP [cytosol] + H2O [cytosol] + Phosphatidylglycerophosphate (ditetradec-7-enoyl, n-C14:1) [cytosol] -> ADP [cytosol] + H+ [cytosol] + Phosphate [cytosol] + Phosphatidylglycerophosphate (ditetradec-7-enoyl, n-C14:1) [periplasm] | several | - | YP_005795450.1 or YP_005795595.1 or YP_005796182.1 | -
Phosphatidylglycerophosphate transport via ABC system (n-C16:0, periplasm) | ATP [cytosol] + H2O [cytosol] + Phosphatidylglycerophosphate (dihexadecanoyl, n-C16:0) [cytosol] -> ADP [cytosol] + H+ [cytosol] + Phosphate [cytosol] + Phosphatidylglycerophosphate (dihexadecanoyl, n-C16:0) [periplasm] | several | - | YP_005795450.1 or YP_005795595.1 or YP_005796182.1 | -
Phosphatidylglycerophosphate transport via ABC system (n-C16:1, periplasm) | ATP [cytosol] + H2O [cytosol] + Phosphatidylglycerophosphate (dihexadec-9-enoyl, n-C16:1) [cytosol] -> ADP [cytosol] + H+ [cytosol] + Phosphate [cytosol] + Phosphatidylglycerophosphate (dihexadec-9-enoyl, n-C16:1) [periplasm] | several | - | YP_005795450.1 or YP_005795595.1 or YP_005796182.1 | -
Phosphatidylglycerophosphate transport via ABC system (n-C18:0, periplasm) | ATP [cytosol] + H2O [cytosol] + Phosphatidylglycerophosphate (dioctadecanoyl, n-C18:0) [cytosol] -> ADP [cytosol] + H+ [cytosol] + Phosphate [cytosol] + Phosphatidylglycerophosphate (dioctadecanoyl, n-C18:0) [periplasm] | several | - | YP_005795450.1 or YP_005795595.1 or YP_005796182.1 | -
Phosphatidylglycerophosphate transport via ABC system (n-C18:1, periplasm) | ATP [cytosol] + H2O [cytosol] + Phosphatidylglycerophosphate (dioctadec-11-enoyl, n-C18:1) [cytosol] -> ADP [cytosol] + H+ [cytosol] + Phosphate [cytosol] + Phosphatidylglycerophosphate (dioctadec-11-enoyl, n-C18:1) [periplasm] | several | - | YP_005795450.1 or YP_005795595.1 or YP_005796182.1 | -
L-phenylalanine reversible transport via proton symport (periplasm) | H+ [periplasm] + L-Phenylalanine [periplasm] <-> H+ [cytosol] + L-Phenylalanine [cytosol] | several | - | YP_005795461.1 | -
Phosphate transport in via three Na+ symporter (periplasm) | 3 Sodium [periplasm] + Phosphate [periplasm] -> 3 Sodium [cytosol] + Phosphate [cytosol] | several | - | - | -
Na+/Propionate symporter (periplasm) | Sodium [periplasm] + Propionate (n-C3:0) [periplasm] -> Sodium [cytosol] + Propionate (n-C3:0) [cytosol] | several | - | - | -
L-proline transport via ABC system (periplasm) | ATP [cytosol] + H2O [cytosol] + L-Proline [periplasm] -> ADP [cytosol] + H+ [cytosol] + Phosphate [cytosol] + L-Proline [cytosol] | several | - | YP_005795901.1 and YP_005795902.1 and YP_005795903.1 and YP_005795904.1 | -
L-proline reversible transport via proton symport (periplasm) | H+ [periplasm] + L-Proline [periplasm] <-> H+ [cytosol] + L-Proline [cytosol] | several | - | - | -
L-Prolinylglycine (Pro-Gly) transport via ABC system (periplasm) | ATP [cytosol] + H2O [cytosol] + L-Prolinylglycine [periplasm] -> ADP [cytosol] + H+ [cytosol] + Phosphate [cytosol] + L-Prolinylglycine [cytosol] | several | - | (YP_005795264.1 and YP_005796321.1 and YP_005796322.1 and YP_005796326.1 and YP_005796883.1) or (YP_005796321.1 and YP_005796322.1 and YP_005796323.1 and YP_005796326.1 and YP_005796717.1) | -
Putrescine transport via ABC system (periplasm) | ATP [cytosol] + H2O [cytosol] + Putrescine [periplasm] -> ADP [cytosol] + H+ [cytosol] + Phosphate [cytosol] + Putrescine [cytosol] | several | 3.6.3.31 | YP_005794046.1 or (YP_005794046.1 and YP_005794047.1 and YP_005794048.1 and YP_005794995.1) | -
D-ribose transport via ABC system (periplasm) | ATP [cytosol] + H2O [cytosol] + D-Ribose [periplasm] -> ADP [cytosol] + H+ [cytosol] + Phosphate [cytosol] + D-Ribose [cytosol] | several | 3.6.3.17 | YP_005794408.1 | -
Salmochelin S4 transport via ABC system periplasm | ATP [cytosol] + H2O [cytosol] + Salmochelin-S4 [cytosol] -> ADP [cytosol] + H+ [cytosol] + Phosphate [cytosol] + Salmochelin-S4 [periplasm] | several | - | YP_005794654.1 | -
Shikimate transport in via proton symport (periplasm) | H+ [periplasm] + Shikimate [periplasm] -> H+ [cytosol] + Shikimate [cytosol] | several | - | YP_005794644.1 | -
Sulfite transport via ABC system (periplasm) | ATP [cytosol] + H2O [cytosol] + Sulfite [periplasm] -> ADP [cytosol] + H+ [cytosol] + Phosphate [cytosol] + Sulfite [cytosol] | several | - | YP_005793940.1 and YP_005793941.1 and YP_005793942.1 and YP_005794940.1 | -
Succinate transport via proton symport (2 H) (periplasm) | 2 H+ [periplasm] + Succinate [periplasm] -> 2 H+ [cytosol] + Succinate [cytosol] | several | - | YP_005795137.1 | -
Taurine transport via ABC system (periplasm) | ATP [cytosol] + H2O [cytosol] + Taurine [periplasm] -> ADP [cytosol] + H+ [cytosol] + Phosphate [cytosol] + Taurine [cytosol] | several | 3.6.3.36 | - | -
L-tryptophan reversible transport via proton symport (periplasm) | H+ [periplasm] + L-Tryptophan [periplasm] <-> H+ [cytosol] + L-Tryptophan [cytosol] | several | - | YP_005795461.1 | -
L-tyrosine reversible transport via proton symport (periplasm) | H+ [periplasm] + L-Tyrosine [periplasm] <-> H+ [cytosol] + L-Tyrosine [cytosol] | several | - | YP_005795461.1 | -
Uridine transport in via proton symport (periplasm) | H+ [periplasm] + Uridine [periplasm] <-> H+ [cytosol] + Uridine [cytosol] | several | - | - | -
L-valine transport via ABC system (periplasm) | ATP [cytosol] + H2O [cytosol] + L-Valine [periplasm] -> ADP [cytosol] + H+ [cytosol] + Phosphate [cytosol] + L-Valine [cytosol] | several | - | (YP_005795901.1 and YP_005795902.1 and YP_005795903.1 and YP_005795904.1) or (YP_005794679.1 and YP_005794683.1 and YP_005795208.1 and YP_005795209.1 and YP_005795721.1) | -
Vanillateproton symport transport | H+ [periplasm] + Vanillate [periplasm] <-> H+ [cytosol] + Vanillate [cytosol] | several | - | - | -
Vanillinproton symport transport | H+ [periplasm] + Vanillin [periplasm] <-> H+ [cytosol] + Vanillin [cytosol] | several | - | - | -
L-arabinose transport via proton symport (periplasm) | L-Arabinose [periplasm] + H+ [periplasm] <-> L-Arabinose [cytosol] + H+ [cytosol] | several | - | - | -
L-arabinose transport via proton antiport (periplasm) | L-Arabinose [cytosol] + H+ [periplasm] -> H+ [cytosol] + L-Arabinose [periplasm] | several | - | YP_005795621.1 or YP_005796337.1 | -
L-arginine transport via ABC system (periplasm) | ATP [cytosol] + H2O [cytosol] + L-Arginine [periplasm] -> ADP [cytosol] + L-Arginine [cytosol] + H+ [cytosol] + Phosphate [cytosol] | several | 3.6.3.21 | (YP_005796331.1 and YP_005796532.1) or (YP_005795901.1 and YP_005795902.1 and YP_005795903.1 and YP_005795904.1) | -
L-arginine transport out via proton antiport (cytoplasm to periplasm) | L-Arginine [cytosol] + H+ [periplasm] -> H+ [cytosol] + L-Arginine [periplasm] | several | - | YP_005795900.1 | -
L-cysteine export via ABC system (cytoplasm to periplasm) | ATP [cytosol] + L-Cysteine [cytosol] + H2O [cytosol] -> ADP [cytosol] + H+ [cytosol] + Phosphate [cytosol] + L-Cysteine [periplasm] | several | 3.6.3.21 | YP_005796235.1 and YP_005796368.1 | -
L-cysteine uptake via ABC system (periplasm) | ATP [cytosol] + H2O [cytosol] + L-Cysteine [periplasm] -> ADP [cytosol] + L-Cysteine [cytosol] + H+ [cytosol] + Phosphate [cytosol] | several | 3.6.3.21 | YP_005794209.1 and YP_005796332.1 and YP_005796531.1 | -
L-cysteine export via facilitated transport | L-Cysteine [cytosol] -> L-Cysteine [periplasm] | several | - | YP_005794752.1 or YP_005795309.1 | -
Glutathione export via ABC system (cytoplasm to periplasm) | ATP [cytosol] + Reduced glutathione [cytosol] + H2O [cytosol] -> ADP [cytosol] + H+ [cytosol] + Phosphate [cytosol] + Reduced glutathione [periplasm] | several | - | YP_005796235.1 and YP_005796368.1 | -
Reduced glutathione via ABC system (periplasm) | ATP [cytosol] + H2O [cytosol] + Reduced glutathione [periplasm] -> ADP [cytosol] + Reduced glutathione [cytosol] + H+ [cytosol] + Phosphate [cytosol] | several | - | YP_005794761.1 and YP_005794762.1 and YP_005794837.1 and YP_005795681.1 | -
Indole transport via proton symport, irreversible (periplasm) | H+ [cytosol] + Indole [cytosol] -> H+ [periplasm] + Indole [periplasm] | several | - | YP_005794648.1 or YP_005796362.1 or (YP_005793926.1 and YP_005796361.1) or (YP_005793926.1 and YP_005794647.1 and YP_005796356.1) or (YP_005793926.1 and YP_005796356.1 and YP_005796361.1) | -
Indole transport via proton symport, reversible (periplasm) | H+ [periplasm] + Indole [periplasm] <-> H+ [cytosol] + Indole [cytosol] | several | - | - | -
Lactose transport via proton aniport (periplasm) | Lactose [cytosol] + H+ [periplasm] -> H+ [cytosol] + Lactose [periplasm] | several | - | YP_005795621.1 or YP_005796337.1 | -
Lactose transport via proton symport (periplasm) | H+ [periplasm] + Lactose [periplasm] <-> H+ [cytosol] + Lactose [cytosol] | several | - | - | -
L-lysine transport via ABC system (periplasm) | ATP [cytosol] + H2O [cytosol] + L-Lysine [periplasm] -> ADP [cytosol] + H+ [cytosol] + L-Lysine [cytosol] + Phosphate [cytosol] | several | 3.6.3.21 | (YP_005796331.1 and YP_005796532.1) or (YP_005794130.1 and YP_005794132.1 and YP_005796329.1 and YP_005796530.1) | -
L-lysine transport out via proton antiport (cytoplasm to periplasm) | L-Lysine [cytosol] + H+ [periplasm] -> H+ [cytosol] + L-Lysine [periplasm] | several | - | YP_005795900.1 | -
Melibiose transport in via symport (periplasm) | H+ [periplasm] + Melibiose [periplasm] -> H+ [cytosol] + Melibiose [cytosol] | several | - | YP_005793845.1 | -
Melibiose transport in via antiport (periplasm) | Melibiose [cytosol] + H+ [periplasm] -> H+ [cytosol] + Melibiose [periplasm] | several | - | YP_005795621.1 or YP_005796337.1 | -
Spermidine transport via ABC system (periplasm) | ATP [cytosol] + H2O [cytosol] + Spermidine [periplasm] -> ADP [cytosol] + H+ [cytosol] + Phosphate [cytosol] + Spermidine [cytosol] | several | 3.6.3.31 | YP_005794046.1 and YP_005794047.1 and YP_005794048.1 and YP_005794995.1 | -
Spermidine transport out via proton antiport (periplasm) | Spermidine [cytosol] + H+ [periplasm] -> H+ [cytosol] + Spermidine [periplasm] | several | - | - | -